Pathway: Retinol metabolism - Myotis daubentonii (Daubenton's bat)
KEGG pathway mdt00830
Organism: Myotis daubentonii (Daubenton's bat) (Eukaryotes > Animals > Mammals > Chiroptera)
Derived from the reference map by orthology, which does not show that the pathway is active here.
Class: Metabolism > Metabolism of cofactors and vitamins

[Reactions]
beta-Carotene => Retinal. beta-Carotene + Oxygen <=> 2 Retinal (R00032, EC 1.13.11.63). Catalysed by beta-carotene 15,15'-dioxygenase: BCO1 (132217224).
Retinal => Retinoate. Retinal + NAD+ + H2O <=> Retinoate + NADH + H+ (R02123, EC 1.2.1.36). Catalysed by retinal dehydrogenase: ALDH1A1 (132211996), ALDH1A3 (132222991), ALDH1A2 (132236847).
Retinoate => all-trans-Retinoyl-beta-glucuronide. Retinoate + UDP-glucuronate <=> all-trans-Retinoyl-beta-glucuronide + UDP (R02902, EC 2.4.1.17). Catalysed by glucuronosyltransferase: 132218348, 132218369, 132218379, 132218386, 132218402, 132218448, 132218478, 132218507, 132218514, 132238369, 132238370, UGT1A1 (132238374).
Retinoate => all-trans-18-Hydroxyretinoic acid. Retinoate + [Reduced NADPH---hemoprotein reductase] + Oxygen <=> all-trans-18-Hydroxyretinoic acid + [Oxidized NADPH---hemoprotein reductase] + H2O (R08390, EC 1.14.14.1, 1.14.14.-). Catalysed by cytochrome P450 family 1 subfamily A1: CYP1A1 (132212050); cytochrome P450 family 2 subfamily B: 132216860; cytochrome P450 family 2 subfamily C: 132214162, 132214163, 132214164, 132214227; cytochrome P450 family 3 subfamily A: 132232293, 132232294, 132232295, 132232296; long-chain fatty acid omega-monooxygenase: 132231121, 132231123; cytochrome P450 family 26 subfamily A: CYP26A1 (132215007); cytochrome P450 family 26 subfamily B: CYP26B1 (132213224); cytochrome P450 family 26 subfamily C: CYP26C1 (132214546).
Retinoate => all-trans-5,6-Epoxyretinoic acid. Retinoate + NADPH + H+ + Oxygen <=> all-trans-5,6-Epoxyretinoic acid + NADP+ + H2O (R08391, EC 1.14.14.1). Catalysed by cytochrome P450 family 2 subfamily B: 132216860; cytochrome P450 family 2 subfamily S1: CYP2S1 (132216847); cytochrome P450 family 3 subfamily A: 132232293, 132232294, 132232295, 132232296.
Retinoate => all-trans-4-Hydroxyretinoic acid. Retinoate + [Reduced NADPH---hemoprotein reductase] + Oxygen <=> all-trans-4-Hydroxyretinoic acid + [Oxidized NADPH---hemoprotein reductase] + H2O (R08392, EC 1.14.14.1, 1.14.14.-). Catalysed by cytochrome P450 family 1 subfamily A1: CYP1A1; cytochrome P450 family 1 subfamily A2: CYP1A2 (132226266); cytochrome P450 family 2 subfamily B: 132216860; cytochrome P450 family 2 subfamily C: 132214162, 132214163, 132214164, 132214227; cytochrome P450 family 2 subfamily S1: CYP2S1; cytochrome P450 family 2 subfamily W1: CYP2W1 (132236064); cytochrome P450 family 3 subfamily A: 132232293, 132232294, 132232295, 132232296; cytochrome P450 family 26 subfamily A: CYP26A1; cytochrome P450 family 26 subfamily B: CYP26B1; cytochrome P450 family 26 subfamily C: CYP26C1.
Retinal => Retinoate. Retinal + Oxygen + H2O <=> Retinoate + Hydrogen peroxide (R02125, EC 1.2.3.1). Catalysed by aldehyde oxidase: 132238107.
11-cis-Retinal <=> 11-cis-Retinol. 11-cis-Retinol + NAD+ <=> 11-cis-Retinal + NADH + H+ (R03048, EC 1.1.1.315, 1.1.1.-). Catalysed by 11-cis-retinol dehydrogenase / 3alpha-hydroxysteroid dehydrogenase: RDH5 (132227716); retinol dehydrogenase 10: RDH10 (132220016).
11-cis-Retinol => 11-cis-Retinyl palmitate. Palmitoyl-CoA + 11-cis-Retinol <=> CoA + 11-cis-Retinyl palmitate (R08381, EC 2.3.1.76). Catalysed by diacylglycerol O-acyltransferase 1: DGAT1 (132219853).
11-cis-Retinol => 11-cis-Retinyl palmitate. Palmitoylphosphatidylcholine + 11-cis-Retinol <=> 11-cis-Retinyl palmitate + 2-Acyl-sn-glycero-3-phosphocholine (R08389, EC 2.3.1.135). Catalysed by phosphatidylcholine-retinol O-acyltransferase: LRAT (132235445).
11-cis-Retinal <=> 11-cis-Retinol. 11-cis-Retinol + NADP+ <=> 11-cis-Retinal + NADPH + H+ (R08380, EC 1.1.1.-). Catalysed by retinol dehydrogenase 10: RDH10; retinol dehydrogenase 11: RDH11 (132232904).
9-cis-Retinol <=> 9-cis-Retinal. 9-cis-Retinol + NAD+ <=> 9-cis-Retinal + NADH + H+ (R08382, EC 1.1.1.315). Catalysed by 11-cis-retinol dehydrogenase / 3alpha-hydroxysteroid dehydrogenase: RDH5.
9-cis-Retinal => 9-cis-Retinoic acid. 9-cis-Retinal + Oxygen + H2O <=> 9-cis-Retinoic acid + Hydrogen peroxide (R08384, EC 1.2.3.1). Catalysed by aldehyde oxidase: 132238107.
9-cis-Retinal => 9-cis-Retinoic acid. 9-cis-Retinal + NAD+ + H2O <=> 9-cis-Retinoic acid + NADH + H+ (R08385, EC 1.2.1.36). Catalysed by retinal dehydrogenase: ALDH1A1, ALDH1A3, ALDH1A2.
9-cis-Retinol <=> 9-cis-Retinal. 9-cis-Retinol + NADP+ <=> 9-cis-Retinal + NADPH + H+ (R08383, EC 1.1.1.-). Catalysed by dehydrogenase/reductase SDR family member 4: 132240790; retinol dehydrogenase 11: RDH11; retinol dehydrogenase 12: RDH12 (132232897).
Retinol <=> Retinal. Retinol + NAD+ <=> Retinal + NADH + H+ (R02124, EC 1.1.1.1, 1.1.1.105). Catalysed by S-(hydroxymethyl)glutathione dehydrogenase / alcohol dehydrogenase: 132215913; alcohol dehydrogenase 1/7: 132215907; alcohol dehydrogenase 6: ADH6 (132216001); alcohol dehydrogenase 4: 132215912; all-trans-retinol dehydrogenase (NAD+): SDR16C5 (132220175); dehydrogenase/reductase SDR family member 7C: DHRS7C (132218010).
Retinol => Retinyl ester. Acyl-CoA + Retinol <=> CoA + Retinyl ester (R02366, EC 2.3.1.76). Catalysed by diacylglycerol O-acyltransferase 1: DGAT1; diacylglycerol O-acyltransferase 2-like protein 4: AWAT2 (132223558).
Retinyl ester => Retinol. Retinyl palmitate + H2O <=> Retinol + Hexadecanoic acid (R02368, EC 3.1.1.-). Catalysed by patatin-like phospholipase domain-containing protein 4: PNPLA4 (132224124).
Retinol <=> Retinyl palmitate. Palmitoyl-CoA + Retinol <=> CoA + Retinyl palmitate (R02367, EC 2.3.1.76). Catalysed by diacylglycerol O-acyltransferase 1: DGAT1; diacylglycerol O-acyltransferase 2-like protein 4: AWAT2.
Retinol => all-trans-13,14-Dihydroretinol. all-trans-13,14-Dihydroretinol + Acceptor <=> Retinol + Reduced acceptor (R07163, EC 1.3.99.23). Catalysed by all-trans-retinol 13,14-reductase: RETSAT (132213150).
Retinol <=> Retinal. Retinol + NADP+ <=> Retinal + NADPH + H+ (R08379, EC 1.1.1.300, 1.1.1.-). Catalysed by short-chain dehydrogenase/reductase 3: DHRS3 (132231667); dehydrogenase/reductase SDR family member 4: 132240790; retinol dehydrogenase 8: RDH8 (132235085); retinol dehydrogenase 10: RDH10; retinol dehydrogenase 11: RDH11; retinol dehydrogenase 12: RDH12; retinol dehydrogenase 13: RDH13 (132216506).
Retinol => Retinyl ester. Phosphatidylcholine + Retinol <=> 2-Acyl-sn-glycero-3-phosphocholine + Retinyl ester (R08387, EC 2.3.1.135). Catalysed by phosphatidylcholine-retinol O-acyltransferase: LRAT.
Retinyl ester => 11-cis-Retinol. Retinyl ester + H2O <=> 11-cis-Retinol + Fatty acid (R08388, EC 3.1.1.64). Catalysed by retinoid isomerohydrolase / lutein isomerase: RPE65 (132230955).
